O-Antigen nucleotide sugar biosynthesis - Borrelia recurrentis
KEGG pathway bre00541
Organism: Borrelia recurrentis (Prokaryotes > Bacteria > Spirochaetota > Borrelia)
Derived from the reference map by orthology, which does not show that the pathway is active here.
Class: Metabolism > Glycan biosynthesis and metabolism

[Reactions]
  D-Glucose 1-phosphate <=> UDP-glucose. UTP + D-Glucose 1-phosphate <=> Diphosphate + UDP-glucose (R00289, EC 2.7.7.9). Catalysed by UTP--glucose-1-phosphate uridylyltransferase: gtaB (BRE_206), BRE_8.

[Other genes on the map]
  BRE_445: nucleotide sugar epimerase [K08679; EC 5.1.3.6]
  manA (BRE_405): mannose-6-phosphate isomerase [K01809; EC 5.3.1.8]
  cpsG (BRE_846): phosphomannomutase [K01840; EC 5.4.2.8]
